A KEGG organism pathway
Organism: Flavobacterium acetivorans (Prokaryotes > Bacteria > Bacteroidota > Flavobacterium)
The steps and any description are KEGG's general ones. This genome's genes are matched to them by orthology.
Only part of this genome's gene assignments is listed here.

Reactions
* L-Tyrosine => L-Tyrosyl-tRNA(Tyr). ATP + L-Tyrosine + tRNA(Tyr) <=> AMP + Diphosphate + L-Tyrosyl-tRNA(Tyr) (R02918, EC 6.1.1.1). Catalysed by tyrosyl-tRNA synthetase: tyrS (LNP19_02935).
* L-Alanine => L-Alanyl-tRNA. ATP + L-Alanine + tRNA(Ala) <=> AMP + Diphosphate + L-Alanyl-tRNA (R03038, EC 6.1.1.7). Catalysed by alanyl-tRNA synthetase: alaS (LNP19_07195).
* L-Arginine => L-Arginyl-tRNA(Arg). ATP + L-Arginine + tRNA(Arg) <=> AMP + Diphosphate + L-Arginyl-tRNA(Arg) (R03646, EC 6.1.1.19). Catalysed by arginyl-tRNA synthetase: argS (LNP19_00990).
* L-Asparagine => L-Asparaginyl-tRNA(Asn). ATP + L-Asparagine + tRNA(Asn) <=> AMP + Diphosphate + L-Asparaginyl-tRNA(Asn) (R03648, EC 6.1.1.22). Catalysed by asparaginyl-tRNA synthetase: asnS (LNP19_03050).
* L-Cysteine => L-Cysteinyl-tRNA(Cys). ATP + L-Cysteine + tRNA(Cys) <=> AMP + Diphosphate + L-Cysteinyl-tRNA(Cys) (R03650, EC 6.1.1.16). Catalysed by cysteinyl-tRNA synthetase: cysS (LNP19_15135).
* L-Histidine => L-Histidyl-tRNA(His). ATP + L-Histidine + tRNA(His) <=> AMP + Diphosphate + L-Histidyl-tRNA(His) (R03655, EC 6.1.1.21). Catalysed by histidyl-tRNA synthetase: hisS (LNP19_15345).
* L-Isoleucine => L-Isoleucyl-tRNA(Ile). ATP + L-Isoleucine + tRNA(Ile) <=> AMP + Diphosphate + L-Isoleucyl-tRNA(Ile) (R03656, EC 6.1.1.5). Catalysed by isoleucyl-tRNA synthetase: ileS (LNP19_03595).
* L-Lysine => L-Lysyl-tRNA. ATP + L-Lysine + tRNA(Lys) <=> AMP + Diphosphate + L-Lysyl-tRNA (R03658, EC 6.1.1.6). Catalysed by lysyl-tRNA synthetase, class II: lysS (LNP19_07305).
* L-Methionine => L-Methionyl-tRNA. ATP + L-Methionine + tRNA(Met) <=> AMP + Diphosphate + L-Methionyl-tRNA (R03659, EC 6.1.1.10). Catalysed by methionyl-tRNA synthetase: metG (LNP19_04705).
* L-Methionyl-tRNA + 10-Formyltetrahydrofolate <=> Tetrahydrofolate + N-Formylmethionyl-tRNA (R03940, EC 2.1.2.9). Catalysed by methionyl-tRNA formyltransferase: fmt (LNP19_00710).
* L-Phenylalanine => L-Phenylalanyl-tRNA(Phe). ATP + L-Phenylalanine + tRNA(Phe) <=> AMP + Diphosphate + L-Phenylalanyl-tRNA(Phe) (R03660, EC 6.1.1.20). Catalysed by phenylalanyl-tRNA synthetase alpha chain: pheS (LNP19_03675); phenylalanyl-tRNA synthetase beta chain: pheT (LNP19_11805).
* L-Proline => L-Prolyl-tRNA(Pro). ATP + L-Proline + tRNA(Pro) <=> AMP + Diphosphate + L-Prolyl-tRNA(Pro) (R03661, EC 6.1.1.15). Catalysed by prolyl-tRNA synthetase: proS (LNP19_08295).
* L-Serine => L-Seryl-tRNA(Ser). ATP + L-Serine + tRNA(Ser) <=> AMP + Diphosphate + L-Seryl-tRNA(Ser) (R03662, EC 6.1.1.11). Catalysed by seryl-tRNA synthetase: serS (LNP19_04725).
* L-Threonine => L-Threonyl-tRNA(Thr). ATP + L-Threonine + tRNA(Thr) <=> AMP + Diphosphate + L-Threonyl-tRNA(Thr) (R03663, EC 6.1.1.3). Catalysed by threonyl-tRNA synthetase: thrS (LNP19_07735).
* L-Tryptophan => L-Tryptophanyl-tRNA(Trp). ATP + L-Tryptophan + tRNA(Trp) <=> AMP + Diphosphate + L-Tryptophanyl-tRNA(Trp) (R03664, EC 6.1.1.2). Catalysed by tryptophanyl-tRNA synthetase: trpS (LNP19_04295).
* L-Aspartate => L-Aspartyl-tRNA(Asp). tRNA(Asp) + L-Aspartate + ATP <=> L-Aspartyl-tRNA(Asp) + Diphosphate + AMP (R05577, EC 6.1.1.12). Catalysed by aspartyl-tRNA synthetase: aspS (LNP19_05030).
* L-Glutamate => L-Glutamyl-tRNA(Glu). tRNA(Glu) + L-Glutamate + ATP <=> L-Glutamyl-tRNA(Glu) + Diphosphate + AMP (R05578, EC 6.1.1.17). Catalysed by glutamyl-tRNA synthetase: gltX (LNP19_04245).
* L-Serine => L-Seryl-tRNA(Sec). ATP + L-Serine + tRNA(Sec) <=> AMP + Diphosphate + L-Seryl-tRNA(Sec) (R08218, EC 6.1.1.11). Catalysed by seryl-tRNA synthetase: serS.

Other genes on the map
* LNP19_09815: tRNA-Arg [K14219]
* LNP19_05445: tRNA-Asp [K14221]
* LNP19_07425: tRNA-Tyr [K14236]

The pathway described above: Aminoacyl-tRNA biosynthesis - Flavobacterium acetivorans
KEGG pathway fav00970
Class: Genetic Information Processing > Translation
